Guanine degradation in Fuscovulum blasticum DSM 2131

Class: Purine metabolism. Proteins placed by automatic annotation (unreviewed entries).

Sub-pathway: xanthine from guanine
Step 1 of 1: guanine deaminase (EC 3.5.4.3). Genes: guaD (C5F44_16145, A0A2T4J4Q6)
  guanine + H2O + H(+) = xanthine + NH4(+) [RHEA:14665]
